CTP biosynthesis via salvage pathway in Brevibacillus laterosporus

Class: Pyrimidine metabolism. Proteins placed by automatic annotation (unreviewed entries).

Sub-pathway: CTP from cytidine
Step 1 of 3: uridine/cytidine kinase (EC 2.7.1.48). Genes: udk (EEL30_13050, A0A502IX57)
  cytidine + ATP = CMP + ADP + H(+) [RHEA:24674]
  uridine + ATP = UMP + ADP + H(+) [RHEA:16825]
